# Ubiquinone and other terpenoid-quinone biosynthesis - Lactiplantibacillus argentoratensis
KEGG pathway larg00130
Organism: Lactiplantibacillus argentoratensis (Prokaryotes > Bacteria > Bacilli > Lactiplantibacillus)
The steps and any description are KEGG's general ones. This genome's genes are matched to them by orthology.
Class: Metabolism > Metabolism of cofactors and vitamins

## Reactions
  2-Methoxy-6-all-trans-polyprenyl-1,4-benzoquinol => 5-Methoxy-2-methyl-3-(all-trans-polyprenyl)benzene-1,4-diol. S-Adenosyl-L-methionine + 2-Methoxy-6-all-trans-polyprenyl-1,4-benzoquinol <=> S-Adenosyl-L-homocysteine + 5-Methoxy-2-methyl-3-(all-trans-polyprenyl)benzene-1,4-diol (R09737, EC 2.1.1.201). Catalysed by demethylmenaquinone methyltransferase / 2-methoxy-6-polyprenyl-1,4-benzoquinol methylase: LPA65_14665.
  1,4-Dihydroxy-2-naphthoate + all-trans-Polyprenyl diphosphate => Demethylmenaquinol. all-trans-Polyprenyl diphosphate + 1,4-Dihydroxy-2-naphthoate <=> Demethylmenaquinol + Diphosphate + CO2 (R10757, EC 2.5.1.74). Catalysed by 1,4-dihydroxy-2-naphthoate polyprenyltransferase: LPA65_04585, LPA65_06850.
  Demethylmenaquinol => Menaquinol. Demethylmenaquinol + S-Adenosyl-L-methionine <=> Menaquinol + S-Adenosyl-L-homocysteine (R09736, EC 2.1.1.163). Catalysed by demethylmenaquinone methyltransferase / 2-methoxy-6-polyprenyl-1,4-benzoquinol methylase: LPA65_14665.
  Phylloquinone => Phylloquinol. Phylloquinone + NADH + H+ <=> Phylloquinol + NAD+ (R03816, EC 1.6.5.2). Catalysed by NAD(P)H dehydrogenase (quinone): LPA65_13865.
  Menaquinone => Menaquinol. Menaquinone + H+ + NADH <=> Menaquinol + NAD+ (R02964, EC 1.6.5.2). Catalysed by NAD(P)H dehydrogenase (quinone): LPA65_13865.
  2-Polyprenyl-6-methoxy-1,4-benzoquinone + S-Adenosyl-L-methionine <=> 2-Polyprenyl-3-methyl-6-methoxy-1,4-benzoquinone + S-Adenosyl-L-homocysteine (R08774). Catalysed by demethylmenaquinone methyltransferase / 2-methoxy-6-polyprenyl-1,4-benzoquinol methylase: LPA65_14665.
